Nicotinate and nicotinamide metabolism in Lachnoanaerobaculum gingivalis
Subsystem of 2490855.3 (emmamglass/ProbioticsAndWomensHealth), a genome-scale metabolic model of Lachnoanaerobaculum gingivalis. It holds 15 reactions and 16 genes.
The model file names no subsystems; reactions are grouped by the subsystem or pathway that their identifiers have in BiGG, VMH, KEGG or MetaCyc, so a group may be only a fragment of its pathway.
Gene identifiers with a prefix, such as fva:FV113G1_05960, appear to be sequence matches in KEGG and can belong to other species.

1. 2,5-Dihydroxypyridine:Oxygen 5,6-Oxidoreductase, EC 1.13.11.9
   2,5-Dihydroxypyridine + O2 -> N-Formyl maleamic acid + H+  (cytosol)
   Genes: fva:FV113G1_05960

2. NAD diphosphatase, EC 3.6.1.22, 3.6.1.9
   H2O + NAD -> AMP + 2 H+ + Nicotinamide ribonucleotide  (cytosol)
   Genes: lua:D4A81_08400

3. Atp:Nicotinamide-Nucleotide Adenylyltransferase, Nucleus, EC 2.7.7.1, 2.7.7.18
   Nicotinamide ribonucleotide + ATP <-> NAD + PPi  (cytosol)
   Genes: bagr:BA6348_21110 or syf:Synpcc7942_0205 or mul:MUL_3692 or clt:CM240_1495 or lua:D4A81_07075

4. ATP:N-ribosylnicotinamide 5'-phosphotransferase, EC 2.7.1.22
   N-Ribosylnicotinamide + ATP <-> ADP + H+ + Nicotinamide ribonucleotide  (cytosol)
   Genes: bagr:BA6348_21110

5. Nicotinamide-D-ribonucleotide amidohydrolase, EC 3.5.1.42
   H2O + Nicotinamide ribonucleotide <-> NH3 + Nicotinate ribonucleotide  (cytosol)
   Genes: lua:D4A81_05650

6. Atp:Nicotinamide-Nucleotide Adenylyltransferase, Nucleus, EC 2.7.7.1, 2.7.7.18
   Nicotinate ribonucleotide + ATP -> Deamido-NAD + PPi  (cytosol)
   Genes: bagr:BA6348_21110 or syf:Synpcc7942_0205 or mul:MUL_3692 or clt:CM240_1495 or lua:D4A81_07075

7. Deamino-NAD+ nucleotidohydrolase, EC 3.6.1.22, 3.6.1.9
   H2O + Deamido-NAD <-> AMP + 2 H+ + Nicotinate ribonucleotide  (cytosol)
   Genes: lua:D4A81_08400

8. Nicotinate Phosphoribosyltransferase, EC 2.4.2.11
   PPi + Nicotinate ribonucleotide <-> PRPP + Niacin  (cytosol)
   Genes: aaxa:NCTC10138_01451 or lua:D4A81_08405

9. Nicotinate D-ribonucleoside:orthophosphate ribosyltransferase, EC 2.4.2.1
   Nicotinate D-ribonucleoside + Phosphate <-> H+ + Niacin + Ribose 1-phosphate  (cytosol)
   Genes: lua:D4A81_07605 or ols:Olsu_1422

10. Nicotinamidase, EC 3.5.1.19, 3.5.1.4
   H2O + Nicotinamide <-> NH3 + Niacin  (cytosol)
   Genes: lua:D4A81_00050

11. N-Ribosylnicotinamide:orthophosphate ribosyltransferase, EC 2.4.2.1
   Phosphate + N-Ribosylnicotinamide <-> Nicotinamide + H+ + Ribose 1-phosphate  (cytosol)
   Genes: lua:D4A81_07605 or ols:Olsu_1422

12. Nicotinate D-ribonucleotide phosphohydrolase, EC 3.1.3.5
   H2O + Nicotinate ribonucleotide -> Phosphate + Nicotinate D-ribonucleoside  (cytosol)
   Genes: bih:BIP78_1623

13. Nad(+) Synthase (Glutamine-Hydrolysing), EC 6.3.5.1
   H2O + ATP + L-Glutamine + Deamido-NAD -> NAD + PPi + AMP + L-Glutamate + 2 H+  (cytosol)
   Genes: lua:D4A81_08650

14. Nicotinamide ribonucleotide phosphohydrolase, EC 3.1.3.5
   H2O + Nicotinamide ribonucleotide <-> Phosphate + N-Ribosylnicotinamide  (cytosol)
   Genes: bih:BIP78_1623

15. Rxnbwi-19.X, EC 2.7.1.23
   ATP + NAD <-> NADP + ADP + H+  (cytosol)
   Genes: lua:D4A81_08195